Organism: Saccharophagus degradans 2-40. Proteins placed by automatic annotation (unreviewed entries).

Sub-pathway: XMP from IMP
Step 1 of 1: IMP dehydrogenase (EC 1.1.1.205). Genes: guaB (Sde_1459, Q21KQ8)
  IMP + NAD(+) + H2O = XMP + NADH + H(+) [RHEA:11708]

Pathway: XMP biosynthesis via de novo pathway (purine metabolism) in Saccharophagus degradans 2-40.
